Organism: Rynchops niger. Proteins placed by automatic annotation (unreviewed entries).

Sub-pathway: glutaryl-CoA from L-lysine
Step 1 of 6: saccharopine dehydrogenase (NAD(+), L-glutamate-forming) (EC 1.5.1.9); saccharopine dehydrogenase (NADP(+), L-lysine-forming) (EC 1.5.1.8). Genes: Aass (RYNNIG_R13466, A0A7L1K6G6)
  L-saccharopine + NAD(+) + H2O = (S)-2-amino-6-oxohexanoate + L-glutamate + NADH + H(+) [RHEA:24520]
  L-saccharopine + NADP(+) + H2O = L-lysine + 2-oxoglutarate + NADPH + H(+) [RHEA:19373]

Not placed at a step:
Other members. Genes: Dlst (RYNNIG_R13705, A0A7L1K5F9)

Pathway: L-lysine degradation via saccharopine pathway (amino-acid degradation) in Rynchops niger.
